A KEGG organism pathway
Organism: Collimonas pratensis (Prokaryotes > Bacteria > Betaproteobacteria > Collimonas)
Derived from the reference map by orthology, which does not show that the pathway is active here.

## Reaction sequence 1
1) Acetyl-[acyl-carrier protein] + Malonyl-[acyl-carrier protein] => Acetoacetyl-[acp]. Acetyl-[acyl-carrier protein] + Malonyl-[acyl-carrier protein] <=> Acetoacetyl-[acp] + CO2 + Acyl-carrier protein (R04355, EC 2.3.1.179, 2.3.1.41). Catalysed by 3-oxoacyl-[acyl-carrier-protein] synthase I: CPter91_2465; 3-oxoacyl-[acyl-carrier-protein] synthase II: fabF (CPter91_1669), CPter91_2468, CPter91_2985.
2) Acetoacetyl-[acp] <=> (3R)-3-Hydroxybutanoyl-[acyl-carrier protein]. (3R)-3-Hydroxybutanoyl-[acyl-carrier protein] + NADP+ <=> Acetoacetyl-[acp] + NADPH + H+ (R04533, EC 1.1.1.100). Catalysed by 3-oxoacyl-[acyl-carrier protein] reductase: fabG (CPter91_1667), CPter91_2467, CPter91_2781, CPter91_4279.
3) (3R)-3-Hydroxybutanoyl-[acyl-carrier protein] <=> But-2-enoyl-[acyl-carrier protein]. (3R)-3-Hydroxybutanoyl-[acyl-carrier protein] <=> But-2-enoyl-[acyl-carrier protein] + H2O (R04428, EC 4.2.1.59). Catalysed by 3-hydroxyacyl-[acyl-carrier-protein] dehydratase: fabZ (CPter91_3683).
4) But-2-enoyl-[acyl-carrier protein] <=> Butyryl-[acp]. Butyryl-[acp] + NAD+ <=> But-2-enoyl-[acyl-carrier protein] + NADH + H+ (R04429, EC 1.3.1.9). Catalysed by enoyl-[acyl-carrier protein] reductase I: fabI (CPter91_3510); enoyl-[acyl-carrier protein] reductase / trans-2-enoyl-CoA reductase (NAD+): CPter91_1940. Alternatively: Butyryl-[acp] + NADP+ <=> But-2-enoyl-[acyl-carrier protein] + NADPH + H+ (R04430, EC 1.3.1.10). Catalysed by enoyl-[acyl-carrier protein] reductase I: fabI.
5) Butyryl-[acp] + Malonyl-[acyl-carrier protein] => 3-Oxohexanoyl-[acp]. Butyryl-[acp] + Malonyl-[acyl-carrier protein] <=> 3-Oxohexanoyl-[acp] + CO2 + Acyl-carrier protein (R04952, EC 2.3.1.179, 2.3.1.41). Catalysed by 3-oxoacyl-[acyl-carrier-protein] synthase I: CPter91_2465; 3-oxoacyl-[acyl-carrier-protein] synthase II: fabF, CPter91_2468, CPter91_2985.
6) 3-Oxohexanoyl-[acp] <=> (3R)-3-Hydroxyhexanoyl-[acyl-carrier protein]. (3R)-3-Hydroxyhexanoyl-[acyl-carrier protein] + NADP+ <=> 3-Oxohexanoyl-[acp] + NADPH + H+ (R04953, EC 1.1.1.100). Catalysed by 3-oxoacyl-[acyl-carrier protein] reductase: fabG, CPter91_2467, CPter91_2781, CPter91_4279.
7) (3R)-3-Hydroxyhexanoyl-[acyl-carrier protein] <=> trans-Hex-2-enoyl-[acp]. (3R)-3-Hydroxyhexanoyl-[acyl-carrier protein] <=> trans-Hex-2-enoyl-[acp] + H2O (R04954, EC 4.2.1.59). Catalysed by 3-hydroxyacyl-[acyl-carrier-protein] dehydratase: fabZ.
8) trans-Hex-2-enoyl-[acp] <=> Hexanoyl-[acp]. Hexanoyl-[acp] + NAD+ <=> trans-Hex-2-enoyl-[acp] + NADH + H+ (R04955, EC 1.3.1.9). Catalysed by enoyl-[acyl-carrier protein] reductase I: fabI; enoyl-[acyl-carrier protein] reductase / trans-2-enoyl-CoA reductase (NAD+): CPter91_1940. Alternatively: Hexanoyl-[acp] + NADP+ <=> trans-Hex-2-enoyl-[acp] + NADPH + H+ (R04956, EC 1.3.1.10). Catalysed by enoyl-[acyl-carrier protein] reductase I: fabI.
9) Hexanoyl-[acp] + Malonyl-[acyl-carrier protein] => 3-Oxooctanoyl-[acp]. Hexanoyl-[acp] + Malonyl-[acyl-carrier protein] <=> 3-Oxooctanoyl-[acp] + CO2 + Acyl-carrier protein (R04957, EC 2.3.1.179, 2.3.1.41). Catalysed by 3-oxoacyl-[acyl-carrier-protein] synthase I: CPter91_2465; 3-oxoacyl-[acyl-carrier-protein] synthase II: fabF, CPter91_2468, CPter91_2985.
10) 3-Oxooctanoyl-[acp] <=> (3R)-3-Hydroxyoctanoyl-[acyl-carrier protein]. (3R)-3-Hydroxyoctanoyl-[acyl-carrier protein] + NADP+ <=> 3-Oxooctanoyl-[acp] + NADPH + H+ (R04536, EC 1.1.1.100). Catalysed by 3-oxoacyl-[acyl-carrier protein] reductase: fabG, CPter91_2467, CPter91_2781, CPter91_4279.
11) (3R)-3-Hydroxyoctanoyl-[acyl-carrier protein] <=> trans-Oct-2-enoyl-[acp]. (3R)-3-Hydroxyoctanoyl-[acyl-carrier protein] <=> trans-Oct-2-enoyl-[acp] + H2O (R04537, EC 4.2.1.59). Catalysed by 3-hydroxyacyl-[acyl-carrier-protein] dehydratase: fabZ.
12) trans-Oct-2-enoyl-[acp] <=> Octanoyl-[acp]. Octanoyl-[acp] + NAD+ <=> trans-Oct-2-enoyl-[acp] + NADH + H+ (R04958, EC 1.3.1.9). Catalysed by enoyl-[acyl-carrier protein] reductase I: fabI; enoyl-[acyl-carrier protein] reductase / trans-2-enoyl-CoA reductase (NAD+): CPter91_1940. Alternatively: Octanoyl-[acp] + NADP+ <=> trans-Oct-2-enoyl-[acp] + NADPH + H+ (R04959, EC 1.3.1.10). Catalysed by enoyl-[acyl-carrier protein] reductase I: fabI.
13) Octanoyl-[acp] + Malonyl-[acyl-carrier protein] => 3-Oxodecanoyl-[acp]. Octanoyl-[acp] + Malonyl-[acyl-carrier protein] <=> 3-Oxodecanoyl-[acp] + CO2 + Acyl-carrier protein (R04960, EC 2.3.1.179, 2.3.1.41). Catalysed by 3-oxoacyl-[acyl-carrier-protein] synthase I: CPter91_2465; 3-oxoacyl-[acyl-carrier-protein] synthase II: fabF, CPter91_2468, CPter91_2985.
14) 3-Oxodecanoyl-[acp] <=> (3R)-3-Hydroxydecanoyl-[acyl-carrier protein]. (3R)-3-Hydroxydecanoyl-[acyl-carrier protein] + NADP+ <=> 3-Oxodecanoyl-[acp] + NADPH (R04534, EC 1.1.1.100). Catalysed by 3-oxoacyl-[acyl-carrier protein] reductase: fabG, CPter91_2467, CPter91_2781, CPter91_4279.
15) (3R)-3-Hydroxydecanoyl-[acyl-carrier protein] <=> trans-Dec-2-enoyl-[acp]. (3R)-3-Hydroxydecanoyl-[acyl-carrier protein] <=> trans-Dec-2-enoyl-[acp] + H2O (R04535, EC 4.2.1.59). Catalysed by 3-hydroxyacyl-[acyl-carrier-protein] dehydratase: fabZ.
16) trans-Dec-2-enoyl-[acp] <=> Decanoyl-[acp]. Decanoyl-[acp] + NAD+ <=> trans-Dec-2-enoyl-[acp] + NADH + H+ (R04961, EC 1.3.1.9). Catalysed by enoyl-[acyl-carrier protein] reductase I: fabI; enoyl-[acyl-carrier protein] reductase / trans-2-enoyl-CoA reductase (NAD+): CPter91_1940. Alternatively: Decanoyl-[acp] + NADP+ <=> trans-Dec-2-enoyl-[acp] + NADPH + H+ (R04962, EC 1.3.1.10). Catalysed by enoyl-[acyl-carrier protein] reductase I: fabI.
17) Decanoyl-[acp] + Malonyl-[acyl-carrier protein] => 3-Oxododecanoyl-[acp]. Decanoyl-[acp] + Malonyl-[acyl-carrier protein] <=> 3-Oxododecanoyl-[acp] + CO2 + Acyl-carrier protein (R04963, EC 2.3.1.179, 2.3.1.41). Catalysed by 3-oxoacyl-[acyl-carrier-protein] synthase I: CPter91_2465; 3-oxoacyl-[acyl-carrier-protein] synthase II: fabF, CPter91_2468, CPter91_2985.
18) 3-Oxododecanoyl-[acp] <=> (3R)-3-Hydroxydodecanoyl-[acyl-carrier protein]. (3R)-3-Hydroxydodecanoyl-[acyl-carrier protein] + NADP+ <=> 3-Oxododecanoyl-[acp] + NADPH + H+ (R04964, EC 1.1.1.100). Catalysed by 3-oxoacyl-[acyl-carrier protein] reductase: fabG, CPter91_2467, CPter91_2781, CPter91_4279.
19) (3R)-3-Hydroxydodecanoyl-[acyl-carrier protein] <=> trans-Dodec-2-enoyl-[acp]. (3R)-3-Hydroxydodecanoyl-[acyl-carrier protein] <=> trans-Dodec-2-enoyl-[acp] + H2O (R04965, EC 4.2.1.59). Catalysed by 3-hydroxyacyl-[acyl-carrier-protein] dehydratase: fabZ.
20) trans-Dodec-2-enoyl-[acp] <=> Dodecanoyl-[acyl-carrier protein]. Dodecanoyl-[acyl-carrier protein] + NAD+ <=> trans-Dodec-2-enoyl-[acp] + NADH + H+ (R04724, EC 1.3.1.9). Catalysed by enoyl-[acyl-carrier protein] reductase I: fabI; enoyl-[acyl-carrier protein] reductase / trans-2-enoyl-CoA reductase (NAD+): CPter91_1940. Alternatively: Dodecanoyl-[acyl-carrier protein] + NADP+ <=> trans-Dodec-2-enoyl-[acp] + NADPH + H+ (R04725, EC 1.3.1.10). Catalysed by enoyl-[acyl-carrier protein] reductase I: fabI.
21) Dodecanoyl-[acyl-carrier protein] + Malonyl-[acyl-carrier protein] => 3-Oxotetradecanoyl-[acp]. Dodecanoyl-[acyl-carrier protein] + Malonyl-[acyl-carrier protein] <=> 3-Oxotetradecanoyl-[acp] + CO2 + Acyl-carrier protein (R04726, EC 2.3.1.179, 2.3.1.41). Catalysed by 3-oxoacyl-[acyl-carrier-protein] synthase I: CPter91_2465; 3-oxoacyl-[acyl-carrier-protein] synthase II: fabF, CPter91_2468, CPter91_2985.
22) 3-Oxotetradecanoyl-[acp] <=> (3R)-3-Hydroxytetradecanoyl-[acyl-carrier protein]. (3R)-3-Hydroxytetradecanoyl-[acyl-carrier protein] + NADP+ <=> 3-Oxotetradecanoyl-[acp] + NADPH + H+ (R04566, EC 1.1.1.100). Catalysed by 3-oxoacyl-[acyl-carrier protein] reductase: fabG, CPter91_2467, CPter91_2781, CPter91_4279.
23) (3R)-3-Hydroxytetradecanoyl-[acyl-carrier protein] <=> trans-Tetradec-2-enoyl-[acp]. (3R)-3-Hydroxytetradecanoyl-[acyl-carrier protein] <=> trans-Tetradec-2-enoyl-[acp] + H2O (R04568, EC 4.2.1.59). Catalysed by 3-hydroxyacyl-[acyl-carrier-protein] dehydratase: fabZ.
24) trans-Tetradec-2-enoyl-[acp] <=> Tetradecanoyl-[acp]. Tetradecanoyl-[acp] + NAD+ <=> trans-Tetradec-2-enoyl-[acp] + NADH + H+ (R04966, EC 1.3.1.9). Catalysed by enoyl-[acyl-carrier protein] reductase I: fabI; enoyl-[acyl-carrier protein] reductase / trans-2-enoyl-CoA reductase (NAD+): CPter91_1940. Alternatively: Tetradecanoyl-[acp] + NADP+ <=> trans-Tetradec-2-enoyl-[acp] + NADPH + H+ (R04967, EC 1.3.1.10). Catalysed by enoyl-[acyl-carrier protein] reductase I: fabI.
25) Tetradecanoyl-[acp] + Malonyl-[acyl-carrier protein] => 3-Oxohexadecanoyl-[acp]. Tetradecanoyl-[acp] + Malonyl-[acyl-carrier protein] <=> 3-Oxohexadecanoyl-[acp] + CO2 + Acyl-carrier protein (R04968, EC 2.3.1.179, 2.3.1.41). Catalysed by 3-oxoacyl-[acyl-carrier-protein] synthase I: CPter91_2465; 3-oxoacyl-[acyl-carrier-protein] synthase II: fabF, CPter91_2468, CPter91_2985.
26) 3-Oxohexadecanoyl-[acp] <=> (3R)-3-Hydroxypalmitoyl-[acyl-carrier protein]. (3R)-3-Hydroxypalmitoyl-[acyl-carrier protein] + NADP+ <=> 3-Oxohexadecanoyl-[acp] + NADPH + H+ (R04543, EC 1.1.1.100). Catalysed by 3-oxoacyl-[acyl-carrier protein] reductase: fabG, CPter91_2467, CPter91_2781, CPter91_4279.
27) (3R)-3-Hydroxypalmitoyl-[acyl-carrier protein] <=> trans-Hexadec-2-enoyl-[acp]. (3R)-3-Hydroxypalmitoyl-[acyl-carrier protein] <=> trans-Hexadec-2-enoyl-[acp] + H2O (R04544, EC 4.2.1.59). Catalysed by 3-hydroxyacyl-[acyl-carrier-protein] dehydratase: fabZ.
28) trans-Hexadec-2-enoyl-[acp] <=> Hexadecanoyl-[acp]. Hexadecanoyl-[acp] + NAD+ <=> trans-Hexadec-2-enoyl-[acp] + NADH + H+ (R04969, EC 1.3.1.9). Catalysed by enoyl-[acyl-carrier protein] reductase I: fabI; enoyl-[acyl-carrier protein] reductase / trans-2-enoyl-CoA reductase (NAD+): CPter91_1940. Alternatively: Hexadecanoyl-[acp] + NADP+ <=> trans-Hexadec-2-enoyl-[acp] + NADPH + H+ (R04970, EC 1.3.1.10). Catalysed by enoyl-[acyl-carrier protein] reductase I: fabI.

## Reaction sequence 2 (genes listed for only part of it)
1) Acetyl-CoA <=> Malonyl-CoA. ATP + Acetyl-CoA + HCO3- <=> ADP + Orthophosphate + Malonyl-CoA (R00742, EC 6.4.1.2). Catalysed by acetyl-CoA carboxylase, biotin carboxylase subunit: accC (CPter91_0901); acetyl-CoA carboxylase carboxyl transferase subunit alpha: accA (CPter91_3048); acetyl-CoA carboxylase carboxyl transferase subunit beta: accD (CPter91_2441); acetyl-CoA carboxylase biotin carboxyl carrier protein: accB (CPter91_0903).
2) Malonyl-CoA => Malonyl-[acyl-carrier protein]. Malonyl-CoA + Acyl-carrier protein <=> CoA + Malonyl-[acyl-carrier protein] (R01626, EC 2.3.1.39). Catalysed by [acyl-carrier-protein] S-malonyltransferase: fabD (CPter91_1666), CPter91_2206.
3) From the substrate of step 1: Acetyl-CoA => Acetyl-[acyl-carrier protein]. Reaction R01624. No gene is listed for this step.
4) Acetyl-[acyl-carrier protein] + Malonyl-[acyl-carrier protein] => Acetoacetyl-[acp]. Reaction R04355 (CPter91_2465, fabF, CPter91_2468, CPter91_2985), as in step 1 of reaction sequence 1.
  Alternative to steps 3-4: Acetyl-CoA + Malonyl-[acyl-carrier protein] => Acetoacetyl-[acp]. Acetyl-CoA + Malonyl-[acyl-carrier protein] <=> Acetoacetyl-[acp] + CoA + CO2 (R10707, EC 2.3.1.180). Catalysed by 3-oxoacyl-[acyl-carrier-protein] synthase III: fabH (CPter91_1665).

## Further reactions
  Hexadecanoic acid => Palmitoyl-CoA. ATP + Hexadecanoic acid + CoA <=> AMP + Palmitoyl-CoA + Diphosphate (R01280, EC 6.2.1.3). Catalysed by long-chain-fatty-acid---CoA ligase: CPter91_3869, CPter91_4969, CPter91_4970.
  Acyl-[acyl-carrier protein] + Malonyl-[acyl-carrier protein] => 3-Oxoacyl-[acyl-carrier protein]. Acyl-[acyl-carrier protein] + Malonyl-[acyl-carrier protein] <=> 3-Oxoacyl-[acyl-carrier protein] + CO2 + Acyl-carrier protein (R02768, EC 2.3.1.179, 2.3.1.41). Catalysed by 3-oxoacyl-[acyl-carrier-protein] synthase I: CPter91_2465; 3-oxoacyl-[acyl-carrier-protein] synthase II: fabF, CPter91_2468, CPter91_2985.
  3-Oxoacyl-[acyl-carrier protein] <=> (3R)-3-Hydroxyacyl-[acyl-carrier protein]. (3R)-3-Hydroxyacyl-[acyl-carrier protein] + NADP+ <=> 3-Oxoacyl-[acyl-carrier protein] + NADPH + H+ (R02767, EC 1.1.1.100). Catalysed by 3-oxoacyl-[acyl-carrier protein] reductase: fabG, CPter91_2467, CPter91_2781, CPter91_4279.
  (3R)-3-Hydroxyacyl-[acyl-carrier protein] <=> trans-2,3-Dehydroacyl-[acyl-carrier protein]. (3R)-3-Hydroxyacyl-[acyl-carrier protein] <=> trans-2,3-Dehydroacyl-[acyl-carrier protein] + H2O (R10208, EC 4.2.1.59). Catalysed by 3-hydroxyacyl-[acyl-carrier-protein] dehydratase: fabZ.
  trans-2,3-Dehydroacyl-[acyl-carrier protein] <=> Acyl-[acyl-carrier protein]. Acyl-[acyl-carrier protein] + NAD+ <=> trans-2,3-Dehydroacyl-[acyl-carrier protein] + NADH + H+ (R01403, EC 1.3.1.9). Catalysed by enoyl-[acyl-carrier protein] reductase I: fabI; enoyl-[acyl-carrier protein] reductase / trans-2-enoyl-CoA reductase (NAD+): CPter91_1940.
  trans-2,3-Dehydroacyl-[acyl-carrier protein] <=> Acyl-[acyl-carrier protein]. Acyl-[acyl-carrier protein] + NADP+ <=> trans-2,3-Dehydroacyl-[acyl-carrier protein] + NADPH + H+ (R01404, EC 1.3.1.10). Catalysed by enoyl-[acyl-carrier protein] reductase I: fabI.
  Hexadecanoyl-[acp] + Malonyl-[acyl-carrier protein] => 3-Oxostearoyl-[acp]. Hexadecanoyl-[acp] + Malonyl-[acyl-carrier protein] <=> 3-Oxostearoyl-[acp] + Acyl-carrier protein + CO2 (R07762, EC 2.3.1.179, 2.3.1.41). Catalysed by 3-oxoacyl-[acyl-carrier-protein] synthase I: CPter91_2465; 3-oxoacyl-[acyl-carrier-protein] synthase II: fabF, CPter91_2468, CPter91_2985.
  3-Oxostearoyl-[acp] <=> (3R)-3-Hydroxyoctadecanoyl-[acyl-carrier protein]. 3-Oxostearoyl-[acp] + NADPH + H+ <=> (3R)-3-Hydroxyoctadecanoyl-[acyl-carrier protein] + NADP+ (R07763, EC 1.1.1.100). Catalysed by 3-oxoacyl-[acyl-carrier protein] reductase: fabG, CPter91_2467, CPter91_2781, CPter91_4279.
  (3R)-3-Hydroxyoctadecanoyl-[acyl-carrier protein] <=> (2E)-Octadecenoyl-[acp]. (3R)-3-Hydroxyoctadecanoyl-[acyl-carrier protein] <=> (2E)-Octadecenoyl-[acp] + H2O (R07764, EC 2.3.1.-, 4.2.1.-). Catalysed by 3-hydroxyacyl-[acyl-carrier-protein] dehydratase: fabZ.
  (2E)-Octadecenoyl-[acp] <=> Octadecanoyl-[acyl-carrier protein]. (2E)-Octadecenoyl-[acp] + NADH + H+ <=> Octadecanoyl-[acyl-carrier protein] + NAD+ (R07765, EC 1.3.1.9). Catalysed by enoyl-[acyl-carrier protein] reductase I: fabI.
  Long-chain fatty acid => Long-chain acyl-CoA. ATP + Long-chain fatty acid + CoA <=> AMP + Diphosphate + Long-chain acyl-CoA (R00390, EC 6.2.1.3). Catalysed by long-chain-fatty-acid---CoA ligase: CPter91_3869, CPter91_4969, CPter91_4970.

## Other genes on the map
  acpP (CPter91_1668): acyl carrier protein [K02078]
  CPter91_2453: phosphopantetheine attachment site family protein [K02078]
  CPter91_2454: phosphopantetheine attachment site family protein [K02078]

Name of this pathway: Fatty acid biosynthesis - Collimonas pratensis
KEGG pathway cpra00061
Class: Metabolism > Lipid metabolism

## Modules complete in this genome
  beta-Oxidation, acyl-CoA synthesis (M00086)
  Fatty acid biosynthesis, initiation (M00082)
  Fatty acid biosynthesis, elongation (M00083)
